EMBL GEMs Sphingopyxis alaskensis RB2256: Nucleotide Salvage Pathway
Organism: Sphingopyxis alaskensis RB2256
65 reactions and 41 genes.
The model file names no subsystems; reactions are grouped by the subsystem or pathway that their identifiers have in BiGG, VMH, KEGG or MetaCyc, so a group may be only a fragment of its pathway.

reaction | equation | compartment | EC | gene rule | PMID
ADA: Adenosine deaminase | Adenosine + H+ + H2O => Inosine + Ammonium | cytosol | 3.5.4.4 | WP_011542296.1 | -
INSK: Insosine kinase | ATP + Inosine => ADP + H+ + IMP | cytosol | 2.7.1.73 | - | -
ADK1: Adenylate kinase | AMP + ATP <=> 2 ADP | cytosol | 2.7.4.3 | WP_011543067.1 | -
ADK3: Adentylate kinase (GTP) | AMP + GTP <=> ADP + GDP | cytosol | 2.7.4.4 | WP_011543067.1 | -
ADNCYC: Adenylate cyclase | ATP => CAMP + Diphosphate | cytosol | 4.6.1.1 | WP_011540667.1 | -
PDE1: 3',5'-cyclic-nucleotide phosphodiesterase | CAMP + H2O => AMP + H+ | cytosol | 3.1.4.53 | WP_011540660.1 or WP_011541947.1 | -
ADNK1: Adenosine kinase | Adenosine + ATP => ADP + AMP + H+ | cytosol | 2.7.1.74 | WP_011543067.1 or WP_011543141.1 | -
AMPN: AMP nucleosidase | AMP + H2O => Adenine + Alpha-D-Ribose 5-phosphate | cytosol | 3.2.2.4 | WP_011540483.1 | -
ADPT: Adenine phosphoribosyltransferase | Adenine + 5-Phospho-alpha-D-ribose 1-diphosphate => AMP + Diphosphate | cytosol | 2.4.2.8 | WP_011541638.1 | -
ATPHs: ATP amine hydrolysis (spontaneous) | ATP + H+ + H2O => ITP + Ammonium | cytosol | 3.5.4.18 | none (spontaneous) | -
ADK4: Adentylate kinase (ITP) | AMP + ITP <=> ADP + IDP | cytosol | - | WP_011543067.1 | -
NTPP9: Nucleoside triphosphate pyrophosphorylase (itp) | H2O + ITP => H+ + IMP + Diphosphate | cytosol | 3.6.1.8 | WP_011540572.1 | -
CSND: Cytosine deaminase | Cytosine + H+ + H2O => Ammonium + Uracil | cytosol | 3.5.4.1 | WP_011543019.1 | -
DURIPP: Deoxyuridine phosphorylase | Deoxyuridine + Phosphate <=> 2-Deoxy-D-ribose 1-phosphate + Uracil | cytosol | 2.4.2.4 | WP_011542745.1 | -
PUNP4: Purine-nucleoside phosphorylase (Deoxyguanosine) | Deoxyguanosine + Phosphate <=> 2-Deoxy-D-ribose 1-phosphate + Guanine | cytosol | 2.4.2.4 | - | -
PUNP6: Purine-nucleoside phosphorylase (Deoxyinosine) | Deoxyinosine + Phosphate <=> 2-Deoxy-D-ribose 1-phosphate + Hypoxanthine | cytosol | 2.4.2.4 | - | -
TMDPP: Thymidine phosphorylase | Phosphate + Thymidine <=> 2-Deoxy-D-ribose 1-phosphate + Thymine | cytosol | 2.4.2.4 | WP_011542745.1 | -
HXPRT: Hypoxanthine phosphoribosyltransferase (Hypoxanthine) | Hypoxanthine + 5-Phospho-alpha-D-ribose 1-diphosphate => IMP + Diphosphate | cytosol | 2.4.2.8 | WP_011542295.1 | -
GUAPRT: Guanine phosphoribosyltransferase | Guanine + 5-Phospho-alpha-D-ribose 1-diphosphate => GMP + Diphosphate | cytosol | 2.4.2.8 | WP_011542295.1 | -
GK1: Guanylate kinase (GMP:ATP) | ATP + GMP <=> ADP + GDP | cytosol | 2.7.4.8 | WP_011543420.1 | -
CYTK1: Cytidylate kinase (CMP) | ATP + CMP <=> ADP + CDP | cytosol | 2.7.4.25 | WP_011541787.1 or WP_011542246.1 | -
NDPK3: Nucleoside-diphosphate kinase (ATP:CDP) | ATP + CDP <=> ADP + CTP | cytosol | 2.7.4.6 | WP_011542052.1 | -
NTPP4: Nucleoside triphosphate pyrophosphorylase (ctp) | CTP + H2O => CMP + H+ + Diphosphate | cytosol | 3.6.1.8 | WP_011541567.1 or WP_011542082.1 | -
RNDR3: Ribonucleoside-diphosphate reductase (CDP) | CDP + Reduced thioredoxin => DCDP + H2O + Oxidized thioredoxin | cytosol | 1.17.4.1 | WP_011540472.1 | -
CYTK2: Cytidylate kinase (dCMP) | ATP + DCMP <=> ADP + DCDP | cytosol | 2.7.4.25 | WP_011541787.1 or WP_011542246.1 | -
NDPK7: Nucleoside-diphosphate kinase (ATP:dCDP) | ATP + DCDP <=> ADP + DCTP | cytosol | 2.7.4.6 | WP_011542052.1 | -
DCTPD: DCTP deaminase | DCTP + H+ + H2O => DUTP + Ammonium | cytosol | 3.5.4.13 | WP_011541072.1 | -
DUTPDP: DUTP diphosphatase | DUTP + H2O => DUMP + H+ + Diphosphate | cytosol | 3.6.1.23 | WP_041383467.1 | -
NTD1: 5'-nucleotidase (dUMP) | DUMP + H2O => Deoxyuridine + Phosphate | cytosol | 3.1.3.89 | WP_011543275.1 | -
DURIK1: Deoxyuridine kinase (ATP:Deoxyuridine) | ATP + Deoxyuridine => ADP + DUMP + H+ | cytosol | 2.7.1.21 | WP_011540850.1 | -
TMDS: Thymidylate synthase | DUMP + 5,10-Methylenetetrahydrofolate => 7,8-Dihydrofolate + DTMP | cytosol | 2.1.1.45 | WP_011541628.1 | -
DTMPK: DTMP kinase | ATP + DTMP <=> ADP + DTDP | cytosol | 2.7.4.9 | WP_011541554.1 | -
NDPK4: Nucleoside-diphosphate kinase (ATP:dTDP) | ATP + DTDP <=> ADP + DTTP | cytosol | 2.7.4.6 | WP_011542052.1 | -
NTPP7: Nucleoside triphosphate pyrophosphorylase (dttp) | DTTP + H2O => DTMP + H+ + Diphosphate | cytosol | 3.6.1.19 | WP_011541567.1 | -
NTD5: 5'-nucleotidase (dTMP) | DTMP + H2O => Phosphate + Thymidine | cytosol | 3.1.3.89 | WP_011543275.1 | -
TMDK1: Thymidine kinase (ATP:thymidine) | ATP + Thymidine => ADP + DTMP + H+ | cytosol | 2.7.1.21 | WP_011540850.1 | -
URIDK2r: Uridylate kinase (dUMP) | ATP + DUMP <=> ADP + DUDP | cytosol | 2.7.4.9 | WP_011541554.1 or WP_011542246.1 | -
NDPK6: Nucleoside-diphosphate kinase (ATP:dUDP) | ATP + DUDP <=> ADP + DUTP | cytosol | 2.7.4.6 | WP_011542052.1 | -
NTPP3: Nucleoside triphosphate pyrophosphorylase (dctp) | DCTP + H2O => DCMP + H+ + Diphosphate | cytosol | 3.6.1.65 | WP_011541567.1 or WP_011542082.1 | -
DADA: Deoxyadenosine deaminase | Deoxyadenosine + H+ + H2O => Deoxyinosine + Ammonium | cytosol | 3.5.4.4 | WP_011542296.1 | -
DCYTD: Deoxycytidine deaminase | Deoxycytidine + H+ + H2O => Deoxyuridine + Ammonium | cytosol | 3.5.4.5 | WP_011541073.1 | -
DGUNC: Diguanylate cyclase | 2 GTP => 2 Diphosphate + Cyclic diguanosine monophosphate | cytosol | - | WP_011540364.1 or WP_011540478.1 or WP_011540778.1 or WP_011541570.1 or WP_011541688.1 or WP_011541988.1 or WP_011542031.1 or WP_011542226.1 or WP_011542581.1 or WP_011542647.1 or WP_041383099.1 | -
GTPHs: GTP amine hydrolysis (spontaneous) | GTP + H+ + H2O => Ammonium + XTP | cytosol | - | none (spontaneous) | -
NTPP11: Nucleoside triphosphate pyrophosphorylase (xtp) | H2O + XTP => H+ + Diphosphate + Xanthosine 5'-phosphate | cytosol | 3.6.1.66 | WP_011540572.1 | -
LDGUNPD: Linear diguanylate phosphodiesterase | H2O + 5-Phosphoguanylyl(3->5)guanosine => 2 GMP + H+ | cytosol | - | - | -
NDPK1: Nucleoside-diphosphate kinase (ATP:GDP) | ATP + GDP <=> ADP + GTP | cytosol | 2.7.4.6 | WP_011542052.1 | -
NDPK2: Nucleoside-diphosphate kinase (ATP:UDP) | ATP + UDP <=> ADP + UTP | cytosol | 2.7.4.6 | WP_011542052.1 | -
NTPP8: Nucleoside triphosphate pyrophosphorylase (utp) | H2O + UTP => H+ + Diphosphate + UMP | cytosol | 3.6.1.8 | WP_011541567.1 | -
NTD2: 5'-nucleotidase (UMP) | H2O + UMP => Phosphate + Uridine | cytosol | 3.1.3.5 | WP_011543275.1 or WP_041383409.1 | -
UMPK: UMP kinase | ATP + UMP <=> ADP + UDP | cytosol | 2.7.4.4 | WP_011541787.1 or WP_011542246.1 | -
NNATr: Nicotinate-nucleotide adenylyltransferase | ATP + H+ + Nicotinate D-ribonucleotide <=> Deamino-NAD+ + Diphosphate | cytosol | 2.7.7.18 | WP_011540889.1 | -
NTD4: 5'-nucleotidase (CMP) | CMP + H2O => Cytidine + Phosphate | cytosol | 3.1.3.91 | WP_041383409.1 | -
CYTD: Cytidine deaminase | Cytidine + H+ + H2O => Ammonium + Uridine | cytosol | 3.5.4.5 | WP_011541073.1 | -
NTPP2: Nucleoside triphosphate pyrophosphorylase (gtp) | GTP + H2O => GMP + H+ + Diphosphate | cytosol | 3.6.1.8 | WP_011541567.1 or WP_011542082.1 | -
NTPP6: Nucleoside triphosphate pyrophosphorylase (atp) | ATP + H2O => AMP + H+ + Diphosphate | cytosol | 3.6.1.8 | WP_011541567.1 | -
RNDR1: Ribonucleoside-diphosphate reductase (ADP) | ADP + Reduced thioredoxin => DADP + H2O + Oxidized thioredoxin | cytosol | 1.17.4.1 | WP_011540472.1 | -
DADK: Deoxyadenylate kinase | ATP + DAMP <=> ADP + DADP | cytosol | 2.7.4.3 | WP_011542395.1 or WP_011543067.1 | -
NDPK8: Nucleoside-diphosphate kinase (ATP:dADP) | ATP + DADP <=> ADP + DATP | cytosol | 2.7.4.6 | WP_011542052.1 | -
NTPP5: Nucleoside triphosphate pyrophosphorylase (datp) | DATP + H2O => DAMP + H+ + Diphosphate | cytosol | 3.6.1.19 | WP_011541567.1 | -
RNDR2: Ribonucleoside-diphosphate reductase (GDP) | GDP + Reduced thioredoxin => DGDP + H2O + Oxidized thioredoxin | cytosol | 1.17.4.1 | WP_011540472.1 | -
DGK1: Deoxyguanylate kinase (dGMP:ATP) | ATP + DGMP <=> ADP + DGDP | cytosol | 2.7.4.8 | WP_011543420.1 | -
NDPK5: Nucleoside-diphosphate kinase (ATP:dGDP) | ATP + DGDP <=> ADP + DGTP | cytosol | 2.7.4.6 | WP_011542052.1 | -
NTPP1: Nucleoside triphosphate pyrophosphorylase (dgtp) | DGTP + H2O => DGMP + H+ + Diphosphate | cytosol | 3.6.1.19 | WP_011541567.1 or WP_011542082.1 | -
NTPTP1: Nucleoside triphosphate tripolyhydrolase | DGTP + H2O => Deoxyguanosine + Inorganic triphosphate | cytosol | 3.1.5.1 | WP_084764715.1 | -
RNDR4: Ribonucleoside-diphosphate reductase (UDP) | Reduced thioredoxin + UDP => DUDP + H2O + Oxidized thioredoxin | cytosol | 1.17.4.1 | WP_011540472.1 | -

Genes: WP_011542296.1, WP_011543067.1, WP_011540667.1, WP_011543141.1, WP_011541638.1, WP_011540483.1, WP_011543019.1, WP_011541073.1, WP_011541787.1, WP_011542246.1, WP_011542395.1, WP_011541072.1, WP_011543420.1, WP_011540364.1, WP_011540478.1, WP_011540778.1, WP_011541570.1, WP_011541688.1, WP_011541988.1, WP_011542031.1, WP_011542226.1, WP_011542581.1, WP_011542647.1, WP_041383099.1, WP_011541554.1, WP_011540850.1, WP_011542745.1, WP_041383467.1, WP_011542295.1, WP_011542052.1, WP_011540889.1, WP_011543275.1, WP_041383409.1, WP_011541567.1, WP_011542082.1, WP_011540572.1, WP_084764715.1, WP_011540660.1, WP_011541947.1, WP_011540472.1, WP_011541628.1